L-arginine degradation I (arginase pathway) in Undaria pinnatifida
Subsystem of phaeogem Undaria pinnatifida, a genome-scale metabolic model of Undaria pinnatifida. It holds 3 reactions and 4 genes.

1. L-Arginine amidinohydrolase (ARGINASE-RXN)
   H2O + L-arginine <=> urea + L-ornithine  (cytosol)
   Genes: UNPIN0125CG0120

2. Ornithine--oxo-glutarate aminotransferase (ORNITHINE-GLU-AMINOTRANSFERASE-RXN)
   L-ornithine + 2-oxoglutarate <=> L-glutamate + L-glutamate-5-semialdehyde  (cytosol)
   Genes: UNPIN0068CG0110

3. L-Glutamate 5-semialdehyde:NAD+ oxidoreductase (RXN-14116)
   L-glutamate-5-semialdehyde + H2O + NAD+ => L-glutamate + NADH + 2 H+  (cytosol)
   Genes: (UNPIN0571CG0070) or (UNPIN0651CG0010)

Genes: UNPIN0125CG0120, UNPIN0068CG0110, UNPIN0571CG0070, UNPIN0651CG0010